D-ribose degradation in Rubrobacter radiotolerans

Class: Carbohydrate metabolism. Proteins placed by automatic annotation (unreviewed entries).

Sub-pathway: D-ribose 5-phosphate from beta-D-ribopyranose
Step 2 of 2: ribokinase (EC 2.7.1.15). Genes: rbsK (RradSPS_0845, A0A023X1D9)
  D-ribose + ATP = D-ribose 5-phosphate + ADP + H(+) [RHEA:13697]
